# Taurine and hypotaurine metabolism - Maioricimonas rarisocia
KEGG pathway mri00430
Organism: Maioricimonas rarisocia (Prokaryotes > Bacteria > Planctomycetota > Maioricimonas)
The steps and any description are KEGG's general ones. This genome's genes are matched to them by orthology.
Class: Metabolism > Metabolism of other amino acids

Phosphate acetyltransferase-acetate kinase pathway, acetyl-CoA => acetate (module M00579, complete in this genome)
Step 1: Acetyl-CoA <=> Acetyl phosphate. Acetyl-CoA + Orthophosphate <=> CoA + Acetyl phosphate (R00230, EC 2.3.1.8). Catalysed by putative phosphotransacetylase: pduL (Mal4_37690).
Step 2: Acetyl phosphate <=> Acetate. ATP + Acetate <=> ADP + Acetyl phosphate (R00315, EC 2.7.2.1). Catalysed by acetate kinase: ackA_1 (Mal4_34310), ackA_2 (Mal4_37660).

Further reactions
  L-Cysteate => Taurine. L-Cysteate <=> Taurine + CO2 (R01682, EC 4.1.1.15). Catalysed by glutamate decarboxylase: gadB (Mal4_52120).
  Taurine => 5-L-Glutamyl-taurine. (5-L-Glutamyl)-peptide + Taurine <=> Peptide + 5-L-Glutamyl-taurine (R01687, EC 2.3.2.2). Catalysed by gamma-glutamyltranspeptidase / glutathione hydrolase: ywrD (Mal4_46720), ggt (Mal4_49740).
  L-Alanine <=> Pyruvate. L-Alanine + NAD+ + H2O <=> Pyruvate + Ammonia + NADH + H+ (R00396, EC 1.4.1.1). Catalysed by alanine dehydrogenase: ald (Mal4_07030).
  3-Sulfino-L-alanine => Hypotaurine. 3-Sulfino-L-alanine <=> Hypotaurine + CO2 (R02466, EC 4.1.1.15). Catalysed by glutamate decarboxylase: gadB.

Compounds on the reference map, across all species
Pyruvate; Acetyl-CoA; L-Glutamate; 2-Oxoglutarate; Acetate; L-Alanine; Acetaldehyde; Sulfite; L-Cysteine; Acetyl phosphate; Taurine; L-Cysteate; Hypotaurine; Sulfoacetaldehyde; 3-Sulfino-L-alanine; Cysteamine; Taurocyamine; N-Phosphotaurocyamine; Taurocholate; 2-Hydroxyethanesulfonate; 5-L-Glutamyl-taurine; Aminoacetaldehyde; Sulfoacetate; Sulfoacetyl-CoA

Modules complete in this genome
  Phosphate acetyltransferase-acetate kinase pathway, acetyl-CoA => acetate (M00579)

Related pathways
  Cysteine and methionine metabolism; Cyanoamino acid metabolism; Glutathione metabolism; Pyruvate metabolism; Sulfur metabolism
